MDP0000558493 targets
Malus domestica, PlantRegMap

Method: promoter scan with the factor's binding motif, no further support

Genes with the motif in their promoter (765):
MDP0000010249, MDP0000036388, MDP0000038094, MDP0000038096, MDP0000066637, MDP0000077353, MDP0000118890, MDP0000119383, MDP0000119720, MDP0000120150, MDP0000120764, MDP0000121491, MDP0000122965, MDP0000123619, MDP0000124271, MDP0000124281, MDP0000124507, MDP0000124616, MDP0000124781, MDP0000125382, MDP0000125604, MDP0000125720, MDP0000126098, MDP0000126517, MDP0000126755,
MDP0000127807, MDP0000127858, MDP0000128444, MDP0000128517, MDP0000128632, MDP0000128666, MDP0000128927, MDP0000129335, MDP0000129661, MDP0000130864, MDP0000131012, MDP0000131646, MDP0000132747, MDP0000133102, MDP0000133485, MDP0000134018, MDP0000134482, MDP0000134937, MDP0000135349, MDP0000136670, MDP0000136756, MDP0000136922, MDP0000137113, MDP0000137838, MDP0000138123,
MDP0000138182, MDP0000138216, MDP0000138292, MDP0000139262, MDP0000139312, MDP0000139386, MDP0000140162, MDP0000140166, MDP0000140394, MDP0000141028, MDP0000141327, MDP0000141653, MDP0000142084, MDP0000142389, MDP0000142484, MDP0000142810, MDP0000142927, MDP0000143143, MDP0000143163, MDP0000143641, MDP0000144189, MDP0000144252, MDP0000144321, MDP0000144878, MDP0000145032,
MDP0000145172, MDP0000145897, MDP0000146415, MDP0000146780, MDP0000146863, MDP0000147114, MDP0000147450, MDP0000147527, MDP0000147678, MDP0000148472, MDP0000148539, MDP0000148689, MDP0000148702, MDP0000149001, MDP0000149492, MDP0000150094, MDP0000150140, MDP0000150726, MDP0000150990, MDP0000152232, MDP0000154794, MDP0000155129, MDP0000155267, MDP0000155973, MDP0000156088,
MDP0000156226, MDP0000156339, MDP0000156977, MDP0000157312, MDP0000158139, MDP0000158194, MDP0000158715, MDP0000159212, MDP0000159704, MDP0000162939, MDP0000163217, MDP0000163314, MDP0000163493, MDP0000164774, MDP0000165009, MDP0000165277, MDP0000165528, MDP0000166425, MDP0000166921, MDP0000167639, MDP0000167758, MDP0000167933, MDP0000169812, MDP0000169813, MDP0000170061,
MDP0000170968, MDP0000171087, MDP0000171228, MDP0000171271, MDP0000172391, MDP0000172477, MDP0000172931, MDP0000172992, MDP0000173682, MDP0000174734, MDP0000174912, MDP0000175354, MDP0000175481, MDP0000175730, MDP0000176049, MDP0000176225, MDP0000176870, MDP0000176974, MDP0000177143, MDP0000177256, MDP0000177686, MDP0000178011, MDP0000178012, MDP0000178571, MDP0000178618,
MDP0000179027, MDP0000179044, MDP0000179516, MDP0000179744, MDP0000180047, MDP0000180583, MDP0000181077, MDP0000181490, MDP0000181583, MDP0000181637, MDP0000182084, MDP0000182376, MDP0000182615, MDP0000182671, MDP0000182943, MDP0000183156, MDP0000184057, MDP0000184204, MDP0000184622, MDP0000184706, MDP0000185737, MDP0000185853, MDP0000185963, MDP0000186395, MDP0000189113,
MDP0000189157, MDP0000189175, MDP0000189502, MDP0000189901, MDP0000189934, MDP0000190105, MDP0000190830, MDP0000191311, MDP0000191455, MDP0000194001, MDP0000194215, MDP0000194597, MDP0000195138, MDP0000195491, MDP0000195538, MDP0000195773, MDP0000196408, MDP0000196734, MDP0000197296, MDP0000198232, MDP0000198243, MDP0000198741, MDP0000199255, MDP0000199661, MDP0000200236,
MDP0000200340, MDP0000200384, MDP0000200419, MDP0000200600, MDP0000200649, MDP0000200822, MDP0000201775, MDP0000202230, MDP0000202391, MDP0000202424, MDP0000202777, MDP0000203088, MDP0000203462, MDP0000204103, MDP0000204127, MDP0000204624, MDP0000206093, MDP0000206489, MDP0000206674, MDP0000206676, MDP0000207937, MDP0000208935, MDP0000209236, MDP0000209730, MDP0000210772,
MDP0000211169, MDP0000212114, MDP0000212498, MDP0000212634, MDP0000213285, MDP0000213515, MDP0000214675, MDP0000215350, MDP0000215351, MDP0000215445, MDP0000215758, MDP0000216366, MDP0000217567, MDP0000217933, MDP0000218555, MDP0000218860, MDP0000218929, MDP0000219292, MDP0000219312, MDP0000219655, MDP0000220360, MDP0000221409, MDP0000221833, MDP0000222006, MDP0000222134,
MDP0000222567, MDP0000222941, MDP0000223153, MDP0000223166, MDP0000223250, MDP0000224106, MDP0000224263, MDP0000224504, MDP0000224544, MDP0000225132, MDP0000225770, MDP0000226062, MDP0000226743, MDP0000227235, MDP0000227815, MDP0000228366, MDP0000228367, MDP0000229238, MDP0000229362, MDP0000229720, MDP0000229861, MDP0000229943, MDP0000229959, MDP0000230462, MDP0000230800,
MDP0000232050, MDP0000232209, MDP0000232344, MDP0000232591, MDP0000232642, MDP0000233014, MDP0000233448, MDP0000233724, MDP0000233741, MDP0000234073, MDP0000234265, MDP0000234270, MDP0000234427, MDP0000234805, MDP0000235045, MDP0000236857, MDP0000237114, MDP0000237272, MDP0000237378, MDP0000237701, MDP0000238184, MDP0000238491, MDP0000238640, MDP0000238659, MDP0000239362,
MDP0000239495, MDP0000239532, MDP0000240167, MDP0000240913, MDP0000241310, MDP0000241469, MDP0000242191, MDP0000242480, MDP0000243042, MDP0000243428, MDP0000243572, MDP0000244331, MDP0000244520, MDP0000244928, MDP0000245405, MDP0000245723, MDP0000246182, MDP0000246345, MDP0000246608, MDP0000246795, MDP0000246831, MDP0000246903, MDP0000246947, MDP0000247732, MDP0000248589,
MDP0000248951, MDP0000249098, MDP0000249561, MDP0000249932, MDP0000250382, MDP0000250515, MDP0000250829, MDP0000251576, MDP0000252047, MDP0000252232, MDP0000252292, MDP0000252427, MDP0000252998, MDP0000253572, MDP0000253957, MDP0000254314, MDP0000254363, MDP0000254936, MDP0000255481, MDP0000256300, MDP0000256738, MDP0000256806, MDP0000257091, MDP0000257349, MDP0000257670,
MDP0000258286, MDP0000259280, MDP0000259300, MDP0000259828, MDP0000259992, MDP0000260600, MDP0000260979, MDP0000260992, MDP0000261049, MDP0000262472, MDP0000263133, MDP0000263704, MDP0000264041, MDP0000264448, MDP0000264506, MDP0000264673, MDP0000264804, MDP0000264837, MDP0000265637, MDP0000265760, MDP0000266157, MDP0000267261, MDP0000267633, MDP0000268274, MDP0000268313,
MDP0000268541, MDP0000268658, MDP0000268897, MDP0000269414, MDP0000269503, MDP0000269612, MDP0000270853, MDP0000271744, MDP0000271809, MDP0000272510, MDP0000272991, MDP0000273276, MDP0000273280, MDP0000274633, MDP0000275189, MDP0000275417, MDP0000275771, MDP0000276264, MDP0000276798, MDP0000277290, MDP0000277843, MDP0000278347, MDP0000278488, MDP0000278793, MDP0000279907,
MDP0000280653, MDP0000280980, MDP0000281013, MDP0000281098, MDP0000281591, MDP0000281632, MDP0000281875, MDP0000281925, MDP0000281970, MDP0000282244, MDP0000282838, MDP0000283814, MDP0000283840, MDP0000284325, MDP0000284363, MDP0000284910, MDP0000285032, MDP0000285675, MDP0000286000, MDP0000286083, MDP0000286298, MDP0000286322, MDP0000287632, MDP0000288251, MDP0000288573,
MDP0000288917, MDP0000289377, MDP0000289385, MDP0000290028, MDP0000290088, MDP0000290121, MDP0000291216, MDP0000291221, MDP0000291404, MDP0000291837, MDP0000292968, MDP0000293276, MDP0000293935, MDP0000295655, MDP0000295841, MDP0000296577, MDP0000296843, MDP0000296877, MDP0000297365, MDP0000297459, MDP0000297647, MDP0000297698, MDP0000297705, MDP0000297798, MDP0000298555,
MDP0000298868, MDP0000299118, MDP0000299648, MDP0000299946, MDP0000299967, MDP0000300167, MDP0000300540, MDP0000300667, MDP0000302534, MDP0000303103, MDP0000303294, MDP0000303747, MDP0000303909, MDP0000304533, MDP0000304887, MDP0000305441, MDP0000307940, MDP0000308863, MDP0000309014, MDP0000309120, MDP0000309287, MDP0000309380, MDP0000309382, MDP0000309705, MDP0000309995,
MDP0000310373, MDP0000310803, MDP0000311035, MDP0000311054, MDP0000311587, MDP0000311782, MDP0000312097, MDP0000312415, MDP0000312545, MDP0000313051, MDP0000313121, MDP0000313504, MDP0000313602, MDP0000313999, MDP0000314562, MDP0000316157, MDP0000316814, MDP0000316942, MDP0000316955, MDP0000318423, MDP0000318497, MDP0000318592, MDP0000319147, MDP0000319192, MDP0000319248,
MDP0000320088, MDP0000320563, MDP0000320566, MDP0000320711, MDP0000320747, MDP0000320845, MDP0000320854, MDP0000320993, MDP0000321469, MDP0000322165, MDP0000322875, MDP0000323635, MDP0000324991, MDP0000325723, MDP0000327325, MDP0000327800, MDP0000328448, MDP0000333294, MDP0000333391, MDP0000333935, MDP0000334394, MDP0000335758, MDP0000336256, MDP0000339414, MDP0000339505,
MDP0000340465, MDP0000341703, MDP0000342113, MDP0000343055, MDP0000343738, MDP0000345066, MDP0000348307, MDP0000348422, MDP0000348698, MDP0000349570, MDP0000349798, MDP0000349911, MDP0000350910, MDP0000352790, MDP0000352862, MDP0000353436, MDP0000354434, MDP0000354714, MDP0000355964, MDP0000357836, MDP0000358004, MDP0000359085, MDP0000359093, MDP0000359154, MDP0000359266,
MDP0000360253, MDP0000364164, MDP0000364856, MDP0000374700, MDP0000374836, MDP0000374965, MDP0000375587, MDP0000379515, MDP0000383893, MDP0000393950, MDP0000396787, MDP0000400817, MDP0000401049, MDP0000402530, MDP0000409495, MDP0000410792, MDP0000411018, MDP0000412859, MDP0000420442, MDP0000421675, MDP0000422449, MDP0000425909, MDP0000428224, MDP0000428397, MDP0000430491,
MDP0000431368, MDP0000431790, MDP0000433567, MDP0000437671, MDP0000437672, MDP0000438009, MDP0000440443, MDP0000443502, MDP0000446928, MDP0000447286, MDP0000449588, MDP0000450214, MDP0000450710, MDP0000453797, MDP0000459009, MDP0000463035, MDP0000463056, MDP0000463384, MDP0000464977, MDP0000476182, MDP0000479455, MDP0000491118, MDP0000491945, MDP0000493374, MDP0000495405,
MDP0000497016, MDP0000498527, MDP0000499186, MDP0000501503, MDP0000502306, MDP0000505541, MDP0000506991, MDP0000508628, MDP0000520807, MDP0000521151, MDP0000521630, MDP0000525183, MDP0000529756, MDP0000530919, MDP0000534782, MDP0000535372, MDP0000542419, MDP0000543445, MDP0000549056, MDP0000553127, MDP0000553610, MDP0000574087, MDP0000574636, MDP0000579909, MDP0000585239,
MDP0000588934, MDP0000600123, MDP0000601086, MDP0000605712, MDP0000607943, MDP0000608429, MDP0000614645, MDP0000617424, MDP0000617637, MDP0000619822, MDP0000621381, MDP0000625647, MDP0000628580, MDP0000628662, MDP0000632052, MDP0000636166, MDP0000636990, MDP0000637236, MDP0000637607, MDP0000639869, MDP0000641702, MDP0000643327, MDP0000648495, MDP0000652963, MDP0000653037,
MDP0000654738, MDP0000667088, MDP0000671122, MDP0000675528, MDP0000675952, MDP0000677442, MDP0000680657, MDP0000682489, MDP0000686289, MDP0000689221, MDP0000698001, MDP0000699499, MDP0000700519, MDP0000706981, MDP0000710522, MDP0000711760, MDP0000712184, MDP0000716812, MDP0000721567, MDP0000722954, MDP0000724012, MDP0000725651, MDP0000735747, MDP0000742567, MDP0000743239,
MDP0000745681, MDP0000746448, MDP0000747420, MDP0000757564, MDP0000758050, MDP0000758645, MDP0000759534, MDP0000761516, MDP0000768254, MDP0000768699, MDP0000771105, MDP0000771204, MDP0000771231, MDP0000771242, MDP0000771589, MDP0000774025, MDP0000776092, MDP0000776131, MDP0000777008, MDP0000790026, MDP0000798204, MDP0000800352, MDP0000803873, MDP0000809280, MDP0000809291,
MDP0000814283, MDP0000818542, MDP0000820365, MDP0000821066, MDP0000824791, MDP0000833444, MDP0000833769, MDP0000836456, MDP0000839235, MDP0000844682, MDP0000850250, MDP0000851476, MDP0000852209, MDP0000853195, MDP0000854166, MDP0000854831, MDP0000857661, MDP0000857802, MDP0000858108, MDP0000858290, MDP0000859711, MDP0000861390, MDP0000861495, MDP0000862126, MDP0000862492,
MDP0000865477, MDP0000869725, MDP0000871403, MDP0000874759, MDP0000874875, MDP0000883242, MDP0000883782, MDP0000884239, MDP0000885737, MDP0000891859, MDP0000892159, MDP0000894902, MDP0000895624, MDP0000896238, MDP0000896242, MDP0000897211, MDP0000898762, MDP0000899271, MDP0000899349, MDP0000905135, MDP0000907178, MDP0000911607, MDP0000913331, MDP0000917315, MDP0000918577,
MDP0000922717, MDP0000922823, MDP0000923640, MDP0000924612, MDP0000926089, MDP0000928291, MDP0000928608, MDP0000930132, MDP0000930925, MDP0000931641, MDP0000936550, MDP0000939384, MDP0000940068, MDP0000948379, MDP0000949588
